Organism: Paractinoplanes abujensis. Proteins placed by automatic annotation (unreviewed entries).

Sub-pathway: pyridoxal 5'-phosphate from pyridoxine 5'-phosphate
Step 1 of 1: pyridoxal 5'-phosphate synthase (EC 1.4.3.5). Genes: pdxH (BKA14_005867, A0A7W7CWG6)
  pyridoxine 5'-phosphate + O2 = pyridoxal 5'-phosphate + H2O2 [RHEA:15149]
  pyridoxamine 5'-phosphate + O2 + H2O = pyridoxal 5'-phosphate + H2O2 + NH4(+) [RHEA:15817]

Pathway: pyridoxal 5'-phosphate salvage (cofactor metabolism) in Paractinoplanes abujensis.
